Organism: Molossus molossus. Proteins placed by automatic annotation (unreviewed entries).

Member: 3-hydroxyacyl-[acyl-carrier-protein] dehydratase (EC 4.2.1.59); 3-oxoacyl-[acyl-carrier-protein] reductase (EC 1.1.1.100); beta-ketoacyl-[acyl-carrier-protein] synthase I (EC 2.3.1.41); [acyl-carrier-protein] S-malonyltransferase (EC 2.3.1.39); enoyl-[acyl-carrier-protein] reductase (NADPH, Re-specific) (EC 1.3.1.39); enoyl-[acyl-carrier-protein] reductase (EC 1.3.1.104); oleoyl-[acyl-carrier-protein] hydrolase (EC 3.1.2.14); [acyl-carrier-protein] S-acetyltransferase (EC 2.3.1.38). Genes: HJG59_004987 (A0A7J8CXM4)
  a (3R)-hydroxyacyl-[ACP] = a (2E)-enoyl-[ACP] + H2O [RHEA:13097]
  (3R)-hydroxydecanoyl-[ACP] = (2E)-decenoyl-[ACP] + H2O [RHEA:41860]
  a (3R)-hydroxyacyl-[ACP] + NADP(+) = a 3-oxoacyl-[ACP] + NADPH + H(+) [RHEA:17397]
  a fatty acyl-[ACP] + malonyl-[ACP] + H(+) = a 3-oxoacyl-[ACP] + holo-[ACP] + CO2 [RHEA:22836]
  holo-[ACP] + malonyl-CoA = malonyl-[ACP] + CoA [RHEA:41792]
  octanoyl-[ACP] + malonyl-[ACP] + H(+) = 3-oxodecanoyl-[ACP] + holo-[ACP] + CO2 [RHEA:41852]
  tetradecanoyl-[ACP] + malonyl-[ACP] + H(+) = 3-oxohexadecanoyl-[ACP] + holo-[ACP] + CO2 [RHEA:41900]
  hexanoyl-[ACP] + malonyl-[ACP] + H(+) = 3-oxooctanoyl-[ACP] + holo-[ACP] + CO2 [RHEA:41836]
  decanoyl-[ACP] + malonyl-[ACP] + H(+) = 3-oxododecanoyl-[ACP] + holo-[ACP] + CO2 [RHEA:41868]
  dodecanoyl-[ACP] + malonyl-[ACP] + H(+) = 3-oxotetradecanoyl-[ACP] + holo-[ACP] + CO2 [RHEA:41884]
  butanoyl-[ACP] + malonyl-[ACP] + H(+) = 3-oxohexanoyl-[ACP] + holo-[ACP] + CO2 [RHEA:41820]
  a 2,3-saturated acyl-[ACP] + NADP(+) = a (2E)-enoyl-[ACP] + NADPH + H(+) [RHEA:22564]
  (3R)-hydroxyhexadecanoyl-[ACP] = (2E)-hexadecenoyl-[ACP] + H2O [RHEA:41908]
  (2E)-butenoyl-[ACP] + NADPH + H(+) = butanoyl-[ACP] + NADP(+) [RHEA:41812]
  (3R)-hydroxyhexanoyl-[ACP] = (2E)-hexenoyl-[ACP] + H2O [RHEA:41828]
  3-oxodecanoyl-[ACP] + NADPH + H(+) = (3R)-hydroxydecanoyl-[ACP] + NADP(+) [RHEA:41856]
  (3R)-hydroxyoctanoyl-[ACP] = (2E)-octenoyl-[ACP] + H2O [RHEA:41844]
  3-oxobutanoyl-[ACP] + NADPH + H(+) = (3R)-hydroxybutanoyl-[ACP] + NADP(+) [RHEA:41804]
  (3R)-hydroxytetradecanoyl-[ACP] = (2E)-tetradecenoyl-[ACP] + H2O [RHEA:41892]
  (3R)-hydroxybutanoyl-[ACP] = (2E)-butenoyl-[ACP] + H2O [RHEA:41808]
  3-oxooctanoyl-[ACP] + NADPH + H(+) = (3R)-hydroxyoctanoyl-[ACP] + NADP(+) [RHEA:41840]
  (3R)-hydroxydodecanoyl-[ACP] = (2E)-dodecenoyl-[ACP] + H2O [RHEA:41876]
  3-oxohexadecanoyl-[ACP] + NADPH + H(+) = (3R)-hydroxyhexadecanoyl-[ACP] + NADP(+) [RHEA:41904]
  3-oxohexanoyl-[ACP] + NADPH + H(+) = (3R)-hydroxyhexanoyl-[ACP] + NADP(+) [RHEA:41824]
  hexadecanoyl-[ACP] + malonyl-[ACP] + H(+) = 3-oxooctadecanoyl-[ACP] + holo-[ACP] + CO2 [RHEA:41916]
  (2E)-octadecenoyl-[ACP] + NADPH + H(+) = octadecanoyl-[ACP] + NADP(+) [RHEA:41928]
  (2E)-octenoyl-[ACP] + NADPH + H(+) = octanoyl-[ACP] + NADP(+) [RHEA:41848]
  (3R)-hydroxyoctadecanoyl-[ACP] = (2E)-octadecenoyl-[ACP] + H2O [RHEA:41924]
  3-oxododecanoyl-[ACP] + NADPH + H(+) = (3R)-hydroxydodecanoyl-[ACP] + NADP(+) [RHEA:41872]
  (2E)-decenoyl-[ACP] + NADPH + H(+) = decanoyl-[ACP] + NADP(+) [RHEA:41864]
  (2E)-dodecenoyl-[ACP] + NADPH + H(+) = dodecanoyl-[ACP] + NADP(+) [RHEA:41880]
  tetradecanoyl-[ACP] + H2O = tetradecanoate + holo-[ACP] + H(+) [RHEA:30123]
  3-oxooctadecanoyl-[ACP] + NADPH + H(+) = (3R)-hydroxyoctadecanoyl-[ACP] + NADP(+) [RHEA:41920]
  (2E)-hexenoyl-[ACP] + NADPH + H(+) = hexanoyl-[ACP] + NADP(+) [RHEA:41832]
  (2E)-hexadecenoyl-[ACP] + NADPH + H(+) = hexadecanoyl-[ACP] + NADP(+) [RHEA:41912]
  acetyl-[ACP] + malonyl-[ACP] + H(+) = 3-oxobutanoyl-[ACP] + holo-[ACP] + CO2 [RHEA:41800]
  3-oxotetradecanoyl-[ACP] + NADPH + H(+) = (3R)-hydroxytetradecanoyl-[ACP] + NADP(+) [RHEA:41888]
  hexadecanoyl-[ACP] + H2O = hexadecanoate + holo-[ACP] + H(+) [RHEA:41932]
  (2E)-tetradecenoyl-[ACP] + NADPH + H(+) = tetradecanoyl-[ACP] + NADP(+) [RHEA:41896]
  holo-[ACP] + acetyl-CoA = acetyl-[ACP] + CoA [RHEA:41788]
Member: 3-hydroxyacyl-[acyl-carrier-protein] dehydratase (EC 4.2.1.59); 3-oxoacyl-[acyl-carrier-protein] reductase (EC 1.1.1.100); beta-ketoacyl-[acyl-carrier-protein] synthase I (EC 2.3.1.41); [acyl-carrier-protein] S-malonyltransferase (EC 2.3.1.39); enoyl-[acyl-carrier-protein] reductase (NADPH, Re-specific) (EC 1.3.1.39); enoyl-[acyl-carrier-protein] reductase (EC 1.3.1.104); oleoyl-[acyl-carrier-protein] hydrolase (EC 3.1.2.14); [acyl-carrier-protein] S-acetyltransferase (EC 2.3.1.38). Genes: HJG59_004987 (A0A7J8CXM8)
  a (3R)-hydroxyacyl-[ACP] = a (2E)-enoyl-[ACP] + H2O [RHEA:13097]
  (3R)-hydroxydecanoyl-[ACP] = (2E)-decenoyl-[ACP] + H2O [RHEA:41860]
  a (3R)-hydroxyacyl-[ACP] + NADP(+) = a 3-oxoacyl-[ACP] + NADPH + H(+) [RHEA:17397]
  a fatty acyl-[ACP] + malonyl-[ACP] + H(+) = a 3-oxoacyl-[ACP] + holo-[ACP] + CO2 [RHEA:22836]
  holo-[ACP] + malonyl-CoA = malonyl-[ACP] + CoA [RHEA:41792]
  decanoyl-[ACP] + malonyl-[ACP] + H(+) = 3-oxododecanoyl-[ACP] + holo-[ACP] + CO2 [RHEA:41868]
  hexanoyl-[ACP] + malonyl-[ACP] + H(+) = 3-oxooctanoyl-[ACP] + holo-[ACP] + CO2 [RHEA:41836]
  tetradecanoyl-[ACP] + malonyl-[ACP] + H(+) = 3-oxohexadecanoyl-[ACP] + holo-[ACP] + CO2 [RHEA:41900]
  octanoyl-[ACP] + malonyl-[ACP] + H(+) = 3-oxodecanoyl-[ACP] + holo-[ACP] + CO2 [RHEA:41852]
  dodecanoyl-[ACP] + malonyl-[ACP] + H(+) = 3-oxotetradecanoyl-[ACP] + holo-[ACP] + CO2 [RHEA:41884]
  butanoyl-[ACP] + malonyl-[ACP] + H(+) = 3-oxohexanoyl-[ACP] + holo-[ACP] + CO2 [RHEA:41820]
  a 2,3-saturated acyl-[ACP] + NADP(+) = a (2E)-enoyl-[ACP] + NADPH + H(+) [RHEA:22564]
  (3R)-hydroxyhexadecanoyl-[ACP] = (2E)-hexadecenoyl-[ACP] + H2O [RHEA:41908]
  3-oxohexanoyl-[ACP] + NADPH + H(+) = (3R)-hydroxyhexanoyl-[ACP] + NADP(+) [RHEA:41824]
  hexadecanoyl-[ACP] + malonyl-[ACP] + H(+) = 3-oxooctadecanoyl-[ACP] + holo-[ACP] + CO2 [RHEA:41916]
  (3R)-hydroxyoctanoyl-[ACP] = (2E)-octenoyl-[ACP] + H2O [RHEA:41844]
  3-oxobutanoyl-[ACP] + NADPH + H(+) = (3R)-hydroxybutanoyl-[ACP] + NADP(+) [RHEA:41804]
  (3R)-hydroxytetradecanoyl-[ACP] = (2E)-tetradecenoyl-[ACP] + H2O [RHEA:41892]
  3-oxooctanoyl-[ACP] + NADPH + H(+) = (3R)-hydroxyoctanoyl-[ACP] + NADP(+) [RHEA:41840]
  (3R)-hydroxyhexanoyl-[ACP] = (2E)-hexenoyl-[ACP] + H2O [RHEA:41828]
  3-oxodecanoyl-[ACP] + NADPH + H(+) = (3R)-hydroxydecanoyl-[ACP] + NADP(+) [RHEA:41856]
  (3R)-hydroxydodecanoyl-[ACP] = (2E)-dodecenoyl-[ACP] + H2O [RHEA:41876]
  (2E)-butenoyl-[ACP] + NADPH + H(+) = butanoyl-[ACP] + NADP(+) [RHEA:41812]
  (3R)-hydroxybutanoyl-[ACP] = (2E)-butenoyl-[ACP] + H2O [RHEA:41808]
  3-oxohexadecanoyl-[ACP] + NADPH + H(+) = (3R)-hydroxyhexadecanoyl-[ACP] + NADP(+) [RHEA:41904]
  tetradecanoyl-[ACP] + H2O = tetradecanoate + holo-[ACP] + H(+) [RHEA:30123]
  3-oxooctadecanoyl-[ACP] + NADPH + H(+) = (3R)-hydroxyoctadecanoyl-[ACP] + NADP(+) [RHEA:41920]
  hexadecanoyl-[ACP] + H2O = hexadecanoate + holo-[ACP] + H(+) [RHEA:41932]
  3-oxododecanoyl-[ACP] + NADPH + H(+) = (3R)-hydroxydodecanoyl-[ACP] + NADP(+) [RHEA:41872]
  (2E)-decenoyl-[ACP] + NADPH + H(+) = decanoyl-[ACP] + NADP(+) [RHEA:41864]
  (2E)-dodecenoyl-[ACP] + NADPH + H(+) = dodecanoyl-[ACP] + NADP(+) [RHEA:41880]
  (2E)-tetradecenoyl-[ACP] + NADPH + H(+) = tetradecanoyl-[ACP] + NADP(+) [RHEA:41896]
  (2E)-octenoyl-[ACP] + NADPH + H(+) = octanoyl-[ACP] + NADP(+) [RHEA:41848]
  (3R)-hydroxyoctadecanoyl-[ACP] = (2E)-octadecenoyl-[ACP] + H2O [RHEA:41924]
  (2E)-octadecenoyl-[ACP] + NADPH + H(+) = octadecanoyl-[ACP] + NADP(+) [RHEA:41928]
  acetyl-[ACP] + malonyl-[ACP] + H(+) = 3-oxobutanoyl-[ACP] + holo-[ACP] + CO2 [RHEA:41800]
  3-oxotetradecanoyl-[ACP] + NADPH + H(+) = (3R)-hydroxytetradecanoyl-[ACP] + NADP(+) [RHEA:41888]
  (2E)-hexenoyl-[ACP] + NADPH + H(+) = hexanoyl-[ACP] + NADP(+) [RHEA:41832]
  (2E)-hexadecenoyl-[ACP] + NADPH + H(+) = hexadecanoyl-[ACP] + NADP(+) [RHEA:41912]
  holo-[ACP] + acetyl-CoA = acetyl-[ACP] + CoA [RHEA:41788]
Member: beta-ketoacyl-[acyl-carrier-protein] synthase I (EC 2.3.1.41). Genes: HJG59_013721 (A0A7J8DCM8)
  a fatty acyl-[ACP] + malonyl-[ACP] + H(+) = a 3-oxoacyl-[ACP] + holo-[ACP] + CO2 [RHEA:22836]
  hexanoyl-[ACP] + malonyl-[ACP] + H(+) = 3-oxooctanoyl-[ACP] + holo-[ACP] + CO2 [RHEA:41836]
  tetradecanoyl-[ACP] + malonyl-[ACP] + H(+) = 3-oxohexadecanoyl-[ACP] + holo-[ACP] + CO2 [RHEA:41900]
  octanoyl-[ACP] + malonyl-[ACP] + H(+) = 3-oxodecanoyl-[ACP] + holo-[ACP] + CO2 [RHEA:41852]
  decanoyl-[ACP] + malonyl-[ACP] + H(+) = 3-oxododecanoyl-[ACP] + holo-[ACP] + CO2 [RHEA:41868]
  dodecanoyl-[ACP] + malonyl-[ACP] + H(+) = 3-oxotetradecanoyl-[ACP] + holo-[ACP] + CO2 [RHEA:41884]
  butanoyl-[ACP] + malonyl-[ACP] + H(+) = 3-oxohexanoyl-[ACP] + holo-[ACP] + CO2 [RHEA:41820]
Member: very-long-chain 3-oxoacyl-CoA synthase (EC 2.3.1.199). Genes: ELOVL1 (HJG59_004445, A0A7J8F7D8), ELOVL4 (HJG59_004448, A0A7J8GQG6), ELOVL7 (HJG59_004451, A0A7J8IXI0)
  a very-long-chain acyl-CoA + malonyl-CoA + H(+) = a very-long-chain 3-oxoacyl-CoA + CO2 + CoA [RHEA:32727]
Member: very-long-chain 3-oxoacyl-CoA synthase (EC 2.3.1.199). Genes: ELOVL6 (HJG59_004450, A0A7J8JT17)
  a very-long-chain acyl-CoA + malonyl-CoA + H(+) = a very-long-chain 3-oxoacyl-CoA + CO2 + CoA [RHEA:32727]
  hexadecanoyl-CoA + malonyl-CoA + H(+) = 3-oxooctadecanoyl-CoA + CO2 + CoA [RHEA:35315]
  (9Z)-octadecenoyl-CoA + malonyl-CoA + H(+) = 3-oxo-(11Z)-eicosenoyl-CoA + CO2 + CoA [RHEA:36511]
  (9Z,12Z,15Z)-octadecatrienoyl-CoA + malonyl-CoA + H(+) = (11Z,14Z,17Z)-3-oxoeicosatrienoyl-CoA + CO2 + CoA [RHEA:36523]
  (9Z,12Z)-octadecadienoyl-CoA + malonyl-CoA + H(+) = (11Z,14Z)-3-oxoicosa-11,14-dienoyl-CoA + CO2 + CoA [RHEA:36503]
  (9Z)-hexadecenoyl-CoA + malonyl-CoA + H(+) = 3-oxo-(11Z)-octadecenoyl-CoA + CO2 + CoA [RHEA:39675]
  tetradecanoyl-CoA + malonyl-CoA + H(+) = 3-oxohexadecanoyl-CoA + CO2 + CoA [RHEA:39167]
  dodecanoyl-CoA + malonyl-CoA + H(+) = 3-oxotetradecanoyl-CoA + CO2 + CoA [RHEA:60140]
Member: [acyl-carrier-protein] S-malonyltransferase (EC 2.3.1.39). Genes: HJG59_012000 (A0A7J8FZ52)
  holo-[ACP] + malonyl-CoA = malonyl-[ACP] + CoA [RHEA:41792]
Member: very-long-chain (3R)-3-hydroxyacyl-CoA dehydratase (EC 4.2.1.134). Genes: HJG59_006128 (A0A7J8EE24), HJG59_006126 (A0A7J8HZ51), HJG59_006127 (A0A7J8JTX6), HJG59_006125 (A0A7J8JTZ1)
  a very-long-chain (3R)-3-hydroxyacyl-CoA = a very-long-chain (2E)-enoyl-CoA + H2O [RHEA:45812]
  (3R)-hydroxyhexadecanoyl-CoA = (2E)-hexadecenoyl-CoA + H2O [RHEA:39159]
Other members. Genes: HJG59_006128 (A0A7J8EDT3)

Pathway: fatty acid biosynthesis (lipid metabolism) in Molossus molossus.
